Riboflavin biosynthesis in Actinopolymorpha rutila

Class: Cofactor biosynthesis. Proteins placed by automatic annotation (unreviewed entries).

Sub-pathway: 2-hydroxy-3-oxobutyl phosphate from D-ribulose 5-phosphate
Step 1 of 1: 3,4-dihydroxy-2-butanone-4-phosphate synthase (EC 4.1.99.12); GTP cyclohydrolase II (EC 3.5.4.25). Genes: ribBA (F4554_003167, A0A852ZLZ6)
  D-ribulose 5-phosphate = (2S)-2-hydroxy-3-oxobutyl phosphate + formate + H(+) [RHEA:18457]
  GTP + 4 H2O = 2,5-diamino-6-hydroxy-4-(5-phosphoribosylamino)-pyrimidine + formate + 2 phosphate + 3 H(+) [RHEA:23704]

Sub-pathway: 5-amino-6-(D-ribitylamino)uracil from GTP
Step 1 of 4: GTP cyclohydrolase II (EC 3.5.4.25). Genes: ribA (F4554_005759, A0A852ZJ33), ribA (F4554_005060, A0A852ZLD0)
  GTP + 4 H2O = 2,5-diamino-6-hydroxy-4-(5-phosphoribosylamino)-pyrimidine + formate + 2 phosphate + 3 H(+) [RHEA:23704]
Step 2 of 4: diaminohydroxyphosphoribosylaminopyrimidine deaminase (EC 3.5.4.26); 5-amino-6-(5-phosphoribosylamino)uracil reductase (EC 1.1.1.193). Genes: F4554_002771 (A0A852ZCV2)
  2,5-diamino-6-hydroxy-4-(5-phosphoribosylamino)-pyrimidine + H2O + H(+) = 5-amino-6-(5-phospho-D-ribosylamino)uracil + NH4(+) [RHEA:21868]
  5-amino-6-(5-phospho-D-ribitylamino)uracil + NADP(+) = 5-amino-6-(5-phospho-D-ribosylamino)uracil + NADPH + H(+) [RHEA:17845]

Sub-pathway: riboflavin from 2-hydroxy-3-oxobutyl phosphate and 5-amino-6-(D-ribitylamino)uracil
Step 1 of 2: 6,7-dimethyl-8-ribityllumazine synthase (EC 2.5.1.78). Genes: ribH (F4554_003166, A0A852ZF67)
  (2S)-2-hydroxy-3-oxobutyl phosphate + 5-amino-6-(D-ribitylamino)uracil = 6,7-dimethyl-8-(1-D-ribityl)lumazine + phosphate + 2 H2O + H(+) [RHEA:26152]
